Organism: Spirodela polyrhiza
Source: MapMan bin assignment (MapMan store resource 545)

Genes assigned to this bin (2):
- spipo23g0035400
- spipo6g0066100

MapMan bin: Multi-process regulation > phosphatidylinositol and inositol phosphate system > degradation > phosphatidylinositol phospholipase C (PI-PLC)
Identifier: 27.6.2.7
Parent bin: Multi-process regulation > phosphatidylinositol and inositol phosphate system > degradation
